# RNA processing > mRNA silencing > miRNA pathway

Organism: Cardamine hirsuta
Source: MapMan bin assignment (PLAZA 5.0)

RNA processing > mRNA silencing > miRNA pathway > DCL1-HYL1 miRNA biogenesis complex (4):
CARHR001460, CARHR009670, CARHR119470, CARHR190450

RNA processing > mRNA silencing > miRNA pathway > pri-miRNA-DCL1 association factor (DAWDLE) (1):
CARHR096320

RNA processing > mRNA silencing > miRNA pathway > pri-miRNA recruitment factor (STV1) (2):
- CARHR130900
- CARHR162910

RNA processing > mRNA silencing > miRNA pathway > miRNA nuclear export factor (HASTY) (2):
- CARHR079360
- CARHR185780

RNA processing > mRNA silencing > miRNA pathway > miRNA nuclease (SDN1) (4):
- CARHR112890
- CARHR207730
- CARHR239210
- CARHR280390

RNA processing > mRNA silencing > miRNA pathway > miRNA recruiting factor (AGO1/AGO10) (2):
- CARHR038030
- CARHR179680

RNA processing > mRNA silencing > miRNA pathway > AGO1-regulatory protein (SQN) (1):
- CARHR106170

RNA processing > mRNA silencing > miRNA pathway > miRNA uridylation and cytidylation (2):
- CARHR140840
- CARHR134590

Identifier: 16.9.2
Parent bin: RNA processing > mRNA silencing
Child terms with annotated genes: RNA processing > mRNA silencing > miRNA pathway > DCL1-HYL1 miRNA biogenesis complex (4); RNA processing > mRNA silencing > miRNA pathway > pri-miRNA-DCL1 association factor (DAWDLE) (1); RNA processing > mRNA silencing > miRNA pathway > pri-miRNA recruitment factor (STV1) (2); RNA processing > mRNA silencing > miRNA pathway > miRNA nuclear export factor (HASTY) (2); RNA processing > mRNA silencing > miRNA pathway > miRNA nuclease (SDN1) (4); RNA processing > mRNA silencing > miRNA pathway > miRNA recruiting factor (AGO1/AGO10) (2); RNA processing > mRNA silencing > miRNA pathway > AGO1-regulatory protein (SQN) (1); RNA processing > mRNA silencing > miRNA pathway > miRNA uridylation and cytidylation (2)
